Selenocysteinyl-tRNA(Sec) biosynthesis in Acetobacter fabarum

Class: Aminoacyl-tRNA biosynthesis. Proteins placed by automatic annotation (unreviewed entries).

Sub-pathway: L-seryl-tRNA(Sec) from L-serine and tRNA(Sec)
Step 1 of 1: serine--tRNA ligase (EC 6.1.1.11). Genes: serS (B8X00_03950, A0A269Y1M9)
  tRNA(Sec) + L-serine + ATP = L-seryl-tRNA(Sec) + AMP + diphosphate + H(+) [RHEA:42580]
  tRNA(Ser) + L-serine + ATP = L-seryl-tRNA(Ser) + AMP + diphosphate + H(+) [RHEA:12292]
